Histidine metabolism in Pseudaminobacter manganicus JH 7
Subsystem of EMBL GEMs Pseudaminobacter manganicus JH 7, a genome-scale metabolic model of Pseudaminobacter manganicus JH 7. It holds 17 reactions and 19 genes.
The model file names no subsystems; reactions are grouped by the subsystem or pathway that their identifiers have in BiGG, VMH, KEGG or MetaCyc, so a group may be only a fragment of its pathway.

1. Allantoate amidinohydrolase  reversible, EC 3.5.3.4
   Allantoate + H2O <-> (-)-Ureidoglycolate + Urea  (cytosol)

2. Phosphoribosylpyrophosphate synthetase, EC 2.7.6.1
   ATP + Alpha-D-Ribose 5-phosphate <-> AMP + H+ + 5-Phospho-alpha-D-ribose 1-diphosphate  (cytosol)
   Genes: WP_080918290.1 or WP_080921737.1

3. ATP phosphoribosyltransferase, EC 2.4.2.17
   ATP + 5-Phospho-alpha-D-ribose 1-diphosphate -> Diphosphate + 1-(5-Phosphoribosyl)-ATP  (cytosol)
   Genes: WP_080919969.1

4. Phosphoribosyl-ATP pyrophosphatase, EC 3.6.1.31
   H2O + 1-(5-Phosphoribosyl)-ATP -> H+ + Diphosphate + 1-(5-Phosphoribosyl)-AMP  (cytosol)
   Genes: WP_080918762.1 or WP_080919354.1

5. Phosphoribosyl-AMP cyclohydrolase, EC 3.5.4.19
   H2O + 1-(5-Phosphoribosyl)-AMP -> 1-(5-Phosphoribosyl)-5-[(5-phosphoribosylamino)methylideneamino]imidazole-4-carboxamide  (cytosol)
   Genes: WP_080918762.1 or WP_080919354.1

6. 1-(5-phosphoribosyl)-5-[(5-phosphoribosylamino)methylideneamino)imidazole-4-carboxamide isomerase, EC 5.3.1.16
   1-(5-Phosphoribosyl)-5-[(5-phosphoribosylamino)methylideneamino]imidazole-4-carboxamide <-> 5-[(5-phospho-1-deoxyribulos-1-ylamino)methylideneamino]-1-(5-phosphoribosyl)imidazole-4-carboxamide  (cytosol)
   Genes: WP_080918759.1 or WP_080920237.1

7. Imidazole-glycerol-3-phosphate synthase, EC 4.1.3.-
   L-Glutamine + 5-[(5-phospho-1-deoxyribulos-1-ylamino)methylideneamino]-1-(5-phosphoribosyl)imidazole-4-carboxamide -> 5-Amino-1-(5-Phospho-D-ribosyl)imidazole-4-carboxamide + D-erythro-1-(Imidazol-4-yl)glycerol 3-phosphate + L-Glutamate + H+  (cytosol)
   Genes: WP_080918757.1 and WP_080918761.1

8. Imidazoleglycerol-phosphate dehydratase, EC 4.2.1.19
   D-erythro-1-(Imidazol-4-yl)glycerol 3-phosphate -> H2O + 3-(Imidazol-4-yl)-2-oxopropyl phosphate  (cytosol)
   Genes: WP_080918818.1

9. Histidinol-phosphate transaminase, EC 2.6.1.9
   L-Glutamate + 3-(Imidazol-4-yl)-2-oxopropyl phosphate -> 2-Oxoglutarate + L-Histidinol phosphate  (cytosol)
   Genes: WP_080919054.1 or WP_080921584.1

10. Histidinol-phosphatase, EC 3.1.3.15
   H2O + L-Histidinol phosphate -> L-Histidinol + Phosphate  (cytosol)
   Genes: WP_080918818.1 or WP_080920065.1

11. Histidinol dehydrogenase, EC 1.1.1.23
   H2O + L-Histidinol + 2 NAD+ -> 3 H+ + L-Histidine + 2 NADH  (cytosol)
   Genes: WP_080921325.1

12. Histidase r, EC 4.3.1.3
   L-Histidine -> Ammonium + Urocanate  (cytosol)
   Genes: WP_080919887.1

13. Urocanase, EC 4.2.1.49
   H2O + Urocanate -> 4-Imidazolone-5-propanoate  (cytosol)
   Genes: WP_080919884.1

14. Imidazolonepropionase, EC 3.5.2.7
   H2O + 4-Imidazolone-5-propanoate -> H+ + N-Formimidoyl-L-glutamate  (cytosol)
   Genes: WP_080919888.1

15. Formimidoylglutamase, EC 3.5.3.8
   H+ + H2O + N-Formimidoyl-L-glutamate -> L-Glutamate + Formamide  (cytosol)

16. FORGLUIH, EC 3.5.3.13
   2 H+ + H2O + N-Formimidoyl-L-glutamate -> Ammonia + N-Formyl-L-glutamate  (cytosol)
   Genes: WP_080919913.1

17. N-Formyl-L-glutamate amidohydrolase, EC 3.5.1.68
   H2O + N-Formyl-L-glutamate -> Formate + L-Glutamate + 2 H+  (cytosol)
   Genes: WP_080919886.1